Organism: Mycolicibacterium arabiense. Proteins placed by automatic annotation (unreviewed entries).

Sub-pathway: D-glyceraldehyde 3-phosphate and acetaldehyde from 2-deoxy-alpha-D-ribose 1-phosphate
Step 2 of 2: deoxyribose-phosphate aldolase (EC 4.1.2.4). Genes: deoC (MARA_31550, A0A7I7RYM9)
  2-deoxy-D-ribose 5-phosphate = D-glyceraldehyde 3-phosphate + acetaldehyde [RHEA:12821]

Pathway: 2-deoxy-D-ribose 1-phosphate degradation (carbohydrate degradation) in Mycolicibacterium arabiense.
